Phenylalanine metabolism in Clostridium baratii ERR1022470
Subsystem of AGORA2 Clostridium baratii ERR1022470, a genome-scale metabolic model of Clostridium baratii ERR1022470, version 2.01. It holds 10 reactions and 11 genes.

1. 3-deoxy-D-arabino-heptulosonate 7-phosphate synthetase, EC 4.1.2.15
   D-Erythrose 4-phosphate + H2O + Phosphoenolpyruvate => 2-Dehydro-3-deoxy-D-arabino-heptonate 7-phosphate + phosphate  (cytosol)
   Genes: unknown genes and (ERR1022470.contigs.RAST.CDS.1552 or ERR1022470.contigs.RAST.CDS.1560)
   MetaNetX MNXR1486

2. 3-dehydroquinate synthase, EC 4.2.3.4
   2-Dehydro-3-deoxy-D-arabino-heptonate 7-phosphate => 3-Dehydroquinate + phosphate  (cytosol)
   Genes: ERR1022470.contigs.RAST.CDS.1559
   MetaNetX MNXR1594

3. 3-dehydroquinate dehydratase, irreversible, EC 4.2.1.10
   3-Dehydroquinate => 3-Dehydroshikimate + H2O  (cytosol)
   Genes: ERR1022470.contigs.RAST.CDS.1553
   MetaNetX MNXR55233

4. shikimate dehydrogenase, EC 1.1.1.25
   3-Dehydroshikimate + H+ + NADPH <=> NADP+ + Shikimate  (cytosol)
   Genes: ERR1022470.contigs.RAST.CDS.1555
   MetaNetX MNXR55917

5. shikimate kinase, EC 2.7.1.71
   ATP + Shikimate => ADP + H+ + Shikimate 5-phosphate  (cytosol)
   Genes: ERR1022470.contigs.RAST.CDS.1554
   MetaNetX MNXR4842

6. 3-phosphoshikimate 1-carboxyvinyltransferase, EC 2.5.1.19
   Phosphoenolpyruvate + Shikimate 5-phosphate <=> 5-O-(1-Carboxyvinyl)-3-phosphoshikimate + phosphate  (cytosol)
   Genes: ERR1022470.contigs.RAST.CDS.1558
   MetaNetX MNXR4464

7. chorismate synthase, EC 4.2.3.5
   5-O-(1-Carboxyvinyl)-3-phosphoshikimate => chorismate + phosphate  (cytosol)
   Genes: ERR1022470.contigs.RAST.CDS.1557
   MetaNetX MNXR1160

8. L-arogenate:2-oxoglutarate aminotransferase, EC 2.6.1.57
   L-Arogenate + Oxaloacetate <=> L-aspartate + Prephenate  (cytosol)
   Genes: ERR1022470.contigs.RAST.CDS.1181
   MetaNetX MNXR8691

9. prephenate dehydratase, EC 4.2.1.51
   H+ + Prephenate => CO2 + H2O + keto-phenylpyruvate  (cytosol)
   Genes: ERR1022470.contigs.RAST.CDS.1556
   MetaNetX MNXR4404

10. Phenylalanine Transaminase, EC 2.6.1.1, 2.6.1.42, 2.6.1.5, 2.6.1.57, 2.6.1.58, 2.6.1.9
   2-Oxoglutarate + L-phenylalanine <=> L-glutamate + keto-phenylpyruvate  (cytosol)
   Genes: (ERR1022470.contigs.RAST.CDS.1181 or ERR1022470.contigs.RAST.CDS.2033) and ERR1022470.contigs.RAST.CDS.1181
   Rhea 25155; KEGG R00694; MetaNetX MNXR102631

Genes: ERR1022470.contigs.RAST.CDS.1557, ERR1022470.contigs.RAST.CDS.1552, ERR1022470.contigs.RAST.CDS.1560, ERR1022470.contigs.RAST.CDS.1559, ERR1022470.contigs.RAST.CDS.1553, ERR1022470.contigs.RAST.CDS.1181, ERR1022470.contigs.RAST.CDS.2033, ERR1022470.contigs.RAST.CDS.1556, ERR1022470.contigs.RAST.CDS.1558, ERR1022470.contigs.RAST.CDS.1555, ERR1022470.contigs.RAST.CDS.1554